Organism: Humulus lupulus
Source: HopCyc enzyme list, placed on PMN pathways by enzyme name (computationally predicted pathway/genome database)

Steps:
1. S-methyl-5-thio-α-D-ribose 1-phosphate => 5-(methylsulfanyl)-ribulose 1-phosphate (EC 5.3.1.23)
   enzyme: 5-methylthioribose-1-phosphate isomerase, encoded by 003797F.G12, 000595F.G9
2. 5-(methylsulfanyl)-ribulose 1-phosphate => 5-(methylsulfanyl)-2,3-dioxopentyl 1-phosphate + H2O (EC 4.2.1.109)
   enzyme: methylthioribulose-1-phosphate dehydratase, encoded by 000204F.G4, 003654F.G30, 003482F.G5, 003160F.G9, 001846F.G27, 003482F.G7
3. 5-(methylsulfanyl)-2,3-dioxopentyl 1-phosphate => H+ + 2-hydroxy-5-(methylsulfanyl)-3-oxopent-1-enyl 1-phosphate (EC 5.3.2.5)
   no enzyme is linked to this step in the database
4. 2-hydroxy-5-(methylsulfanyl)-3-oxopent-1-enyl 1-phosphate + H2O => 1,2-dihydroxy-5-(methylsulfanyl)pent-1-en-3-one + phosphate (EC 3.1.3.87)
   no enzyme is linked to this step in the database
5. 1,2-dihydroxy-5-(methylsulfanyl)pent-1-en-3-one + dioxygen => H+ + 4-(methylsulfanyl)-2-oxobutanoate + formate (EC 1.13.11.54)
   enzyme: 1,2-dihydroxy-5-(methylthio)pent-1-en-3-one:oxygen oxidoreductase (formate-forming), encoded by 003307F.G14
6. 2-oxoglutaramate + L-methionine <=> L-glutamine + 4-(methylsulfanyl)-2-oxobutanoate (EC 2.6.1)
   enzyme: 2-oxo-4-methylthiobutanoate-glutamine aminotransferase, encoded by 003288F.G7, 000978F.G55, 001196F.G49, 001227F.G18, 000200F.G40
7. 2-oxoglutaramate + H2O => 2-oxoglutarate + ammonium (EC 3.5.1.3, 3.5.1.111)
   no enzyme is linked to this step in the database

Genes (14): 003797F.G12, 000595F.G9, 000204F.G4, 003654F.G30, 003482F.G5, 003160F.G9, 001846F.G27, 003482F.G7, 003307F.G14, 003288F.G7, 000978F.G55, 001196F.G49, 001227F.G18, 000200F.G40

The pathway described above is: S-methyl-5-thio-α-D-ribose 1-phosphate degradation I

Identifier: PWY-4361
Pathway class: S-methyl-5-thio-α-D-ribose 1-phosphate Degradation
Part of: L-methionine salvage cycle II (plants)
Linked pathways: S-methyl-5-thio-α-D-ribose 1-phosphate -> S-methyl-5'-thioadenosine degradation II; L-methionine -> S-adenosyl-L-methionine biosynthesis

Summary (from the reference record of this pathway):
General Background Polyamines, organic molecules with multiple amino groups, are critical for proper regulation of the cell cycle, and are synthesized in large amounts in rapidly growing cells. During polyamine synthesis L-methionine is consumed through the utilization of S-adenosyl-L-methionine (SAM), in a reaction that releases S-methyl-5'-thioadenosine (MTA) (see the pathway spermidine biosynthesis I for an example). MTA is a strong inhibitor of polyamine biosynthesis and transmethylation reactions, and its concentration is tightly regulated. This control is achieved through the methionine salvage I (bacteria and plants) pathway, where MTA is recycled through a series of reactions that convert its 5-methylthio-D-ribose moiety to L-methionine. About This Pathway The methionine salvage pathway is found in a wide variety of organisms, including bacteria, protozoa, plants and mammals. It has been partially characterized for a number of organisms, including rat [PMID 7852397, 7068632, 7007366], plants, yeast [PMID 3906034], bacteria and protozal parasites [PMID 8585735, 11443076]. The best characterized pathway is from the Gram-negative bacterium Klebsiella pneumoniae [PMID 8694776, 11371200, 9880484, 7852397, 8227039]. However, the initial steps of the methionine salvage pathway, between S-methyl-5'-thioadenosine (MTA) and 5-methylthioribulose-1-phosphate (MTRP), are different between microorganisms (such as the bacteria Klebsiella pneumoniae [PMID 8694776] and Bacillus subtilis [PMID 12022921]), protozoa (such as Giardia intestinalis and Plasmodium falciparum [PMID 2854458]) and mammalian cells. This pathway shows the methionine salvage pathway utilized by most bacteria. In all cases, MTRP is subsequently recycled to L-methionine by the same route. This metabolic differences in the first step of the pathway are being exploited for developing new drugs targeted against pathogenic microorganisms that utilize the MTA nucleosidase-MTR kinase pathway [PMID 2854458, 2153115, 1929327]. MTRP is coverted to 5-(methylthio)-2,3-dioxopentyl phosphate by the extraction of a water molecule, and the later is converted to 1,2-dihydroxy-5-(methylthio)pent-1-en-3-one by the enzyme 2,3-diketo-5-methylthiopentyl-1-phosphate enolase, which at least in some strains, such as Bacillus subtilis, is a member of the RubisCO protein family [PMID 17352497]. 1,2-dihydroxy-5-(methylthio)pent-1-en-3-one can be oxidized to 2-oxo-4-methylthiobutanoate (KMTB) non-enzymatically in the presence of air [PMID 7852397]. However, in the cell this reaction is catalyzed by the enzyme acireductone dioxygenase [Ni(II)-requiring] [PMID 11371200, 9880484]. It is yet unknown whether the non-enzymatic reaction occurs in vivo [PMID 7852397]. 1,2-dihydroxy-5-(methylthio)pent-1-en-3-one can also be oxidized to formate and 3-S-methylmercaptopropionate, which is a shunt of the methionine salvage pathway (see methylthiopropionate biosynthesis) [PMID 11371200, 9880484, 7852397]. Interestingly, the two reactions are catalyzed by enzymes that share a common polypeptide sequence and differ only in the metal ion present. The Fe-ARD enzyme catalyzes the conversion to 2-oxo-4-methylthiobutanoate, while the Ni-ARD enzyme produces 3-S-methylmercaptopropionate [PMID 12022880]. The purpose of this off-pathway reaction is yet unknown; it may, however, provide a mechanism for regulating L-methionine levels in vivo [PMID 11371200]. This Pathway in Plants: In plants, this methionine recycling pathway is known as the MTA or Yang Cycle. While studying the production of ethylene in apple fruit tissue, Baur and Yang noted that, although methionine was in quantities sufficient for the production of ethylene only for a few hours, ethylene was being produced for months. Since no volatile sulfur was detected, it was postulated that it was recycled to replenish the methionine pool. It was later shown that the methylthio group of MTA was recycled to methionine via 5'-methylthioribose (MTR) and 5'-methylthioribose-1-phosphate (MTR-1-P). It was initially thought that this methylthio group was transferred to a four carbon acceptor molecule such as homoserine to regenerate methionine. Later studies however showed that in plants, like in yeast cells, rat liver and bacterial extracts, the ribose moiety of MTA was also incorporated into the 2-aminobutyrate moiety of methionine. In animals, MTA is also recycled to methionine but not through the production of MTR. Instead, MTA is phosphorolytically cleaved by MTA phosphorylase (EC 2.4.2.28) to yield MTR-1-P. Although the participation of α-keto-γ-methylthiobutyric acid (KMB) as an intermediate in the Yang Cycle has been demonstrated in avocado extracts, little is known of the exact nature of the intermediates involved in the rest of the cycle. Key Notes on the plant Enzymes: Few enzymes have been characterized in plants for this pathway, and even fewer have been characterized with nucleic and/or protein sequences. The section of the pathway from SAM to MTR is fairly well characterized with enzymes purified from several species: methionine-adenosyltransferases (SAM), ACC synthases, MTA nucleosidases and MTR kinases. The latter part of the pathway, leading to the formation of KMB, has proven elusive. The conversion of KMB to methionine appears to occur rapidly as KMB does not seem to accumulate in plants. Recently, an enzyme from rice catalyzing the Fe2+-acireductone dioxygenase step (EC 1.13.11.54) has been isolated. This enzyme appears to have a preference for Fe2+ rather than Ni2+ suggesting the enzyme might be involved mostly in the methionine salvage I (bacteria and plants) rather than the shunt pathway producing the cytotoxic compound 3-S-methylthiopropionate (methylthiopropionate biosynthesis) [PMID 16297065]. Review: [PMID 19946895]
